Reactions with no subsystem in Lachnoclostridium sp. SNUG30386 / [Clostridium] sp. CAG:43 (metagenomic species pangenome msp_0346) (part 2 of 3)
Subsystem of Gut microbiome atlas model msp_0346, a genome-scale metabolic model of Lachnoclostridium sp. SNUG30386 / [Clostridium] sp. CAG:43 (metagenomic species pangenome msp_0346). It holds 455 reactions.

- Octadecanoyl-ACP + 1-octadecanoyl-sn-glycerol 3-phosphate → ACP + 1,2-dioctadecanoyl-sn-glycerol 3-phosphate in the cytosol. 1-octadecanoyl-sn-glycerol 3-phosphate O-acyltransferase (n-C18:0) (EC 2.3.1.51), no gene assigned.
- H2O + 1,2-dioctadecanoyl-sn-glycerol 3-phosphate → Phosphate + H+ + 1,2-Diacyl-sn-glycerol dioctadecanoyl in the cytosol. Phosphatidate phosphatase (n-C18:0) (EC 3.1.3.4), no gene assigned.
- ATP + 1,2-Diacyl-sn-glycerol dioctadecanoyl → ADP + 1,2-dioctadecanoyl-sn-glycerol 3-phosphate in the cytosol. diacylglycerol kinase (n-C18:0) (EC 2.7.1.107), no gene assigned.
- H2O + 1-octadecanoyl-sn-glycerol 3-phosphate → H+ + Glycerol-3-phosphate + ocdca in the cytosol. Lysophospholipase L1 (2-acylglycerophosphotidate, n-C18:0) (periplasm) (EC 3.1.1.5), no gene assigned.
- Glycerol-3-phosphate + Palmitoyl-CoA → CoA + 1-hexadecanoyl-sn-glycerol 3-phosphate in the cytosol. palmitoyl-glycerol-3-phosphate O-acyltransferase (EC 2.3.1.15), no gene assigned.
- Palmitoyl-CoA + 1-hexadecanoyl-sn-glycerol 3-phosphate → CoA + 1,2-dihexadecanoyl-sn-glycerol 3-phosphate in the cytosol. palmitoyl-1-acylglycerol-3-phosphate O-acyltransferase (EC 2.3.1.51), no gene assigned.
- Glycerol-3-phosphate + fa11coa → CoA + 1-isoheptadecanoyl-sn-glycerol 3-phosphate in the cytosol. isoheptadecanoyl-glycerol-3-phosphate O-acyltransferase (EC 2.3.1.15), no gene assigned.
- fa11coa + 1-isoheptadecanoyl-sn-glycerol 3-phosphate → CoA + 1,2-diisoheptadecanoyl-sn-glycerol 3-phosphate in the cytosol. isoheptadecanoyl-1-acylglycerol-3-phosphate O-acyltransferase (EC 2.3.1.51), no gene assigned.
- H2O + 1,2-diisoheptadecanoyl-sn-glycerol 3-phosphate → Phosphate + H+ + 1,2-Diisoheptadecanoyl-sn-glycerol in the cytosol. isoheptadecanoyl-phosphatidic acid phosphatase (EC 3.1.3.4), no gene assigned.
- ATP + 1,2-Diisoheptadecanoyl-sn-glycerol → ADP + 1,2-diisoheptadecanoyl-sn-glycerol 3-phosphate in the cytosol. isoheptadecanoyl-Diacylglycerol kinase (EC 2.7.1.107), no gene assigned.
- Glycerol-3-phosphate + fa12coa → CoA + 1-anteisoheptadecanoyl-sn-glycerol 3-phosphate in the cytosol. anteisoheptadecanoyl-glycerol-3-phosphate O-acyltransferase (EC 2.3.1.15), no gene assigned.
- fa12coa + 1-anteisoheptadecanoyl-sn-glycerol 3-phosphate → CoA + 1,2-dianteisoheptadecanoyl-sn-glycerol 3-phosphate in the cytosol. anteisoheptadecanoyl-1-acylglycerol-3-phosphate O-acyltransferase (EC 2.3.1.51), no gene assigned.
- H2O + 1,2-dianteisoheptadecanoyl-sn-glycerol 3-phosphate → Phosphate + H+ + 1,2-Dianteisoheptadecanoyl-sn-glycerol in the cytosol. anteisoheptadecanoyl-phosphatidic acid phosphatase (EC 3.1.3.4), no gene assigned.
- ATP + 1,2-Dianteisoheptadecanoyl-sn-glycerol → ADP + 1,2-dianteisoheptadecanoyl-sn-glycerol 3-phosphate in the cytosol. anteisoheptadecanoyl-Diacylglycerol kinase (EC 2.7.1.107), no gene assigned.
- Glycerol-3-phosphate + fa1coa → CoA + 1-isotetradecanoyl-sn-glycerol 3-phosphate in the cytosol. isotetradecanoyl-glycerol-3-phosphate O-acyltransferase (EC 2.3.1.15), no gene assigned.
- fa1coa + 1-isotetradecanoyl-sn-glycerol 3-phosphate → CoA + 1,2-diisotetradecanoyl-sn-glycerol 3-phosphate in the cytosol. isotetradecanoyl-1-acylglycerol-3-phosphate O-acyltransferase (EC 2.3.1.51), no gene assigned.
- H2O + 1,2-diisotetradecanoyl-sn-glycerol 3-phosphate → Phosphate + H+ + 1,2-Diisotetradecanoyl-sn-glycerol in the cytosol. isotetradecanoyl-phosphatidic acid phosphatase (EC 3.1.3.4), no gene assigned.
- ATP + 1,2-Diisotetradecanoyl-sn-glycerol → ADP + 1,2-diisotetradecanoyl-sn-glycerol 3-phosphate in the cytosol. isotetradecanoyl-Diacylglycerol kinase (EC 2.7.1.107), no gene assigned.
- Glycerol-3-phosphate + fa3coa → CoA + 1-isopentadecanoyl-sn-glycerol 3-phosphate in the cytosol. isopentadecanoyl-glycerol-3-phosphate O-acyltransferase (EC 2.3.1.15), no gene assigned.
- fa3coa + 1-isopentadecanoyl-sn-glycerol 3-phosphate → CoA + 1,2-diisopentadecanoyl-sn-glycerol 3-phosphate in the cytosol. isopentadecanoyl-1-acylglycerol-3-phosphate O-acyltransferase (EC 2.3.1.51), no gene assigned.
- H2O + 1,2-diisopentadecanoyl-sn-glycerol 3-phosphate → Phosphate + H+ + 1,2-Diisopentadecanoyl-sn-glycerol in the cytosol. isopentadecanoyl-phosphatidic acid phosphatase (EC 3.1.3.4), no gene assigned.
- ATP + 1,2-Diisopentadecanoyl-sn-glycerol → ADP + 1,2-diisopentadecanoyl-sn-glycerol 3-phosphate in the cytosol. isopentadecanoyl-Diacylglycerol kinase (EC 2.7.1.107), no gene assigned.
- Glycerol-3-phosphate + fa4coa → CoA + 1-anteisopentadecanoyl-sn-glycerol 3-phosphate in the cytosol. anteisopentadecanoyl-glycerol-3-phosphate O-acyltransferase (EC 2.3.1.15), no gene assigned.
- fa4coa + 1-anteisopentadecanoyl-sn-glycerol 3-phosphate → CoA + 1,2-dianteisopentadecanoyl-sn-glycerol 3-phosphate in the cytosol. anteisopentadecanoyl-1-acylglycerol-3-phosphate O-acyltransferase (EC 2.3.1.51), no gene assigned.
- H2O + 1,2-dianteisopentadecanoyl-sn-glycerol 3-phosphate → Phosphate + H+ + 1,2-Dianteisopentadecanoyl-sn-glycerol in the cytosol. anteisopentadecanoyl-phosphatidic acid phosphatase (EC 3.1.3.4), no gene assigned.
- ATP + 1,2-Dianteisopentadecanoyl-sn-glycerol → ADP + 1,2-dianteisopentadecanoyl-sn-glycerol 3-phosphate in the cytosol. anteisopentadecanoyl-Diacylglycerol kinase (EC 2.7.1.107), no gene assigned.
- Glycerol-3-phosphate + fa6coa → CoA + 1-isohexadecanoyl-sn-glycerol 3-phosphate in the cytosol. isohexadecanoyl-glycerol-3-phosphate O-acyltransferase (EC 2.3.1.15), no gene assigned.
- fa6coa + 1-isohexadecanoyl-sn-glycerol 3-phosphate → CoA + 1,2-diisohexadecanoyl-sn-glycerol 3-phosphate in the cytosol. isohexadecanoyl-1-acylglycerol-3-phosphate O-acyltransferase (EC 2.3.1.51), no gene assigned.
- H2O + 1,2-diisohexadecanoyl-sn-glycerol 3-phosphate → Phosphate + H+ + 1,2-Diisohexadecanoyl-sn-glycerol in the cytosol. isohexadecanoyl-phosphatidic acid phosphatase (EC 3.1.3.4), no gene assigned.
- ATP + 1,2-Diisohexadecanoyl-sn-glycerol → ADP + 1,2-diisohexadecanoyl-sn-glycerol 3-phosphate in the cytosol. isohexadecanoyl-Diacylglycerol kinase (EC 2.7.1.107), no gene assigned.
- ATP + CoA + H+ + ocdca → PPi + AMP + strcoa in the cytosol. fatty-acid-CoA ligase (octadecanoate transport via vectoral Co-A coupling) (EC 6.2.1.3), no gene assigned.
- strcoa + 1-octadecanoyl-sn-glycerol 3-phosphate → CoA + 1,2-dioctadecanoyl-sn-glycerol 3-phosphate in the cytosol. stearoyl-1-acylglycerol-3-phosphate O-acyltransferase (EC 2.3.1.51), no gene assigned.
- ATP + CoA + H+ + hexadecenoate → PPi + AMP + Hexadecenoyl-CoA in the cytosol. fatty-acid-CoA ligase (hexadecenoate transport via vectoral Co-A coupling) (EC 6.2.1.3), no gene assigned.
- Myristoyl-CoA + 1-tetradecanoyl-sn-glycerol 3-phosphate → CoA + 1,2-ditetradecanoyl-sn-glycerol 3-phosphate in the cytosol. myristoyl-1-acylglycerol-3-phosphate O-acyltransferase (EC 2.3.1.51), no gene assigned.
- H2O + 1,2-ditetradecanoyl-sn-glycerol 3-phosphate → Phosphate + H+ + 1,2-Diacyl-sn-glycerol ditetradecanoyl in the cytosol. Phosphatidate phosphatase (n-C14:0) (EC 3.1.3.4), no gene assigned.
- ATP + 1,2-Diacyl-sn-glycerol ditetradecanoyl → ADP + 1,2-ditetradecanoyl-sn-glycerol 3-phosphate in the cytosol. diacylglycerol kinase (n-C14:0) (EC 2.7.1.107), no gene assigned.
- ATP + CoA + H+ + octadecenoate → PPi + AMP + Octadecenoyl-CoA in the cytosol. fatty-acid-CoA ligase (octadecenoate transport via vectoral Co-A coupling) (EC 6.2.1.3), no gene assigned.
- H2O + 1-tetradec-7-enoyl-sn-glycerol 3-phosphate → H+ + Glycerol-3-phosphate + tetradecenoate in the cytosol. Lysophospholipase L1 (2-acylglycerophosphotidate, n-C14:1) (periplasm) (EC 3.1.1.5), no gene assigned.
- ATP + CoA + H+ + tetradecenoate → PPi + AMP + Tetradecenoyl-CoA in the cytosol. fatty-acid-CoA ligase (tetradecenoate transport via vectoral Co-A coupling) (EC 6.2.1.3), no gene assigned.
- H2O + 1,2-dioctadec-11-enoyl-sn-glycerol 3-phosphate → Phosphate + H+ + 1,2-Diacyl-sn-glycerol dioctadec-11-enoyl in the cytosol. Phosphatidate phosphatase (n-C18:1) (EC 3.1.3.4), no gene assigned.
- ATP + 1,2-Diacyl-sn-glycerol dioctadec-11-enoyl → ADP + 1,2-dioctadec-11-enoyl-sn-glycerol 3-phosphate in the cytosol. diacylglycerol kinase (n-C18:1) (EC 2.7.1.107), no gene assigned.
- H2O + 1,2-ditetradec-7-enoyl-sn-glycerol 3-phosphate → Phosphate + H+ + 1,2-Diacyl-sn-glycerol ditetradec-7-enoyl in the cytosol. Phosphatidate phosphatase (n-C14:1) (EC 3.1.3.4), no gene assigned.
- ATP + 1,2-Diacyl-sn-glycerol ditetradec-7-enoyl → ADP + 1,2-ditetradec-7-enoyl-sn-glycerol 3-phosphate in the cytosol. diacylglycerol kinase (n-C14:1) (EC 2.7.1.107), no gene assigned.
- Dodecanoyl-ACP + 1-dodecanoyl-sn-glycerol 3-phosphate → ACP + 1,2-didodecanoyl-sn-glycerol 3-phosphate in the cytosol. 1-tetradecanoyl-sn-glycerol 3-phosphate O-acyltransferase (n-C12:0) (EC 2.3.1.51), no gene assigned.
- H2O + 1,2-didodecanoyl-sn-glycerol 3-phosphate → Phosphate + H+ + 1,2-Diacyl-sn-glycerol didodecanoyl in the cytosol. Phosphatidate phosphatase (n-C12:0) (EC 3.1.3.4), no gene assigned.
- ATP + 1,2-Diacyl-sn-glycerol didodecanoyl → ADP + 1,2-didodecanoyl-sn-glycerol 3-phosphate in the cytosol. diacylglycerol kinase (n-C12:0) (EC 2.7.1.107), no gene assigned.
- H2O + 1-dodecanoyl-sn-glycerol 3-phosphate → H+ + Glycerol-3-phosphate + ddca in the cytosol. Lysophospholipase L1 (2-acylglycerophosphotidate, n-C12:0) (periplasm) (EC 3.1.1.5), no gene assigned.
- ATP + CoA + H+ + ddca → PPi + AMP + Lauroyl-CoA in the cytosol. fatty-acid-CoA ligase (dodecanoate transport via vectoral Co-A coupling) (EC 6.2.1.3), no gene assigned.
- H2O + Glycerone-phosphate → Phosphate + H+ + Glycerone in the cytosol. Glycerone phosphate phosphohydrolase (alkaline optimum) (EC 3.1.3.1), no gene assigned.
- 2 S + Dethiobiotin → BIOT + H2S in the cytosol. Dethiobiotin:sulfur sulfurtransferase (EC 2.8.1.6), no gene assigned.
- ATP + H+ + BIOT + Apo-[acetyl-CoA carboxylase] → PPi + AMP + Holo-[acetyl-CoA carboxylase] in the cytosol. Biotin:apo-[acetyl-CoA:carbondioxide ligase (ADP-forming)] ligase (EC 6.3.4.15), no gene assigned.
- 2 S-Adenosyl-L-methionine + 2 H2S + Protein N6-(octanoyl)lysine → 2 L-Methionine + 2 5'-Deoxyadenosine + Protein N6-(lipoyl)lysine in the cytosol. protein N6-(octanoyl)lysine:sulfur sulfurtransferase (EC 2.8.1.8), no gene assigned.
- S-Adenosyl-L-methionine + Dihydroflavodoxin + [Formate C-acetyltransferase]-glycine ⇌ L-Methionine + 5'-Deoxyadenosine + Flavodoxin semiquinone + [Formate C-acetyltransferase]-glycin-2-yl radical in the cytosol. Formate acetyltransferase-glycine (EC 1.97.1.4), no gene assigned.
- H2O + L-Methionine + trdox ⇌ trdrd + L-Methionine (S)-S-oxide in the cytosol. L-methionine:thioredoxin-disulfide S-oxidoreductase (EC 1.8.4.11, 1.8.4.13), no gene assigned.
- APS + trdrd → AMP + Sulfite + trdox in the cytosol. APSPTi (EC 1.8.4.10), no gene assigned.
- H2O + trdox + Peptide-L-methionine ⇌ trdrd + Peptide-L-methionine (S)-S-oxide in the cytosol. peptide-L-methionine:thioredoxin-disulfide S-oxidoreductase (EC 1.8.4.11), no gene assigned.
- H2S2O3 + O-Acetyl-L-serine + trdrd → Acetate + Sulfite + L-Cysteine + trdox in the cytosol. cysteine synthase (Thiosulfate) (EC 4.2.99.8, 2.5.1.47, 2.5.1.49), no gene assigned.
- Succinate + Cystathionine ⇌ L-Cysteine + O-Succinyl-L-homoserine in the cytosol. O-Succinyl-L-homoserine succinate-lyase (adding cysteine) (EC 2.5.1.48, 4.2.99.9), no gene assigned.
- Glycine + H+ + L-Cysteine + D-Xylulose5-phosphate + O-Acetyl-L-homoserine → 3 H2O + CO2 + NH3 + Pyruvate + Acetate + GABA + 4-Methyl-5--2-phosphoethyl-thiazole in the cytosol. thiazole phosphate synthesis (xylulose 5-phosphate), yeast-specific, no gene assigned.
- H2O + trdox + Peptide-L-methionine ⇌ trdrd + Peptide-L-methionine (R)-S-oxide in the cytosol. peptide-methionine:thioredoxin-disulfide S-oxidoreductase (EC 1.8.4.12), no gene assigned.
- Ribonucleoside triphosphate + trdrd → H2O + 2'-Deoxyribonucleoside triphosphate + trdox in the cytosol. 2'-Deoxyribonucleoside triphosphate:oxydized-thioredoxin (EC 1.17.4.2), no gene assigned.
- H2O + sn-glycero-3-Phospho-1-inositol → Glycerol-3-phosphate + L-Inositol in the cytosol. sn-Glycero-3-phospho-1-inositol glycerophosphohydrolase (EC 3.1.4.44, 3.1.4.46), no gene assigned.
- 5-10-Methylenetetrahydrofolate + FADH2 ⇌ FAD + 5-Methyltetrahydrofolate in the cytosol. 5-Methyltetrahyfrofolate:(acceptor) oxidoreductase (EC 1.5.1.20, 1.7.99.5), no gene assigned.
- H2O + Arylsulfate → Sulfate + H+ + Phenol in the cytosol. Phenol sulfate sulfohydrolase (EC 3.1.6.1), no gene assigned.
- H2O + S-Ribosylhomocysteine → D-Ribose + Homocysteine in the cytosol. S-(5-deoxy-D-ribos-5-yl)-L-homocysteine homocysteine-lyase (EC 4.4.1.21), no gene assigned.
- Citrate ⇌ Isocitrate in the cytosol. citrate hydro-lyase (EC 4.2.1.3), no gene assigned.
- H2O + Lactose-6-phosphate → Phosphate + H+ + LACT in the cytosol. Lactose 6-phosphate galactohydrolase (EC 3.2.1.23), no gene assigned.
- H2O + LACT → D-Glucose + Galactose in the cytosol. Lactose galactohydrolase (EC 3.2.1.108, 3.2.1.23), no gene assigned.
- Maltose + Maltohexaose ⇌ D-Glucose + Maltoheptaose in the cytosol. Amylomaltase (maltohexaose) (EC 2.4.1.25), no gene assigned.
- ATP + D-Glucose → ADP + beta-D-Glucose 6-phosphate in the cytosol. Glucokinase (EC 2.7.1.2), no gene assigned.
- H2O + alpha-Methyl-D-glucoside ⇌ D-Glucose + Methanol in the cytosol. beta-glucosidase (methyl-alpha-D-glucoside) (EC 3.2.1.21), no gene assigned.
- H2O + beta-Methylglucoside ⇌ D-Glucose + Methanol in the cytosol. beta-glucosidase (EC 3.2.1.21), no gene assigned.
- H2O + Protein glutamate methyl ester ⇌ H+ + Methanol + Protein glutamate in the cytosol. Protein-L-glutamate-O4-methyl-ester acylhydrolase (EC 3.1.1.61), no gene assigned.
- S-Adenosyl-L-methionine + Protein glutamate → S-Adenosyl-homocysteine + Protein glutamate methyl ester in the cytosol. S-Adenosyl-L-methionine:protein-L-glutamate O-methyltransferase (EC 2.1.1.80), no gene assigned.
- beta D-Galactose ⇌ Galactose in the cytosol. aldose-1-epimerase (EC 5.1.3.3), no gene assigned.
- NADH + H+ + 2-Butenoate → NAD + Butyrate in the cytosol. butanoate:NAD+ delta2-oxidoreductase (EC 1.3.1.31), no gene assigned.
- NAD + Dihydrolipoamide ⇌ NADH + H+ + Lipoamide in the cytosol. Dihydrolipoamide:NAD+ oxidoreductase (EC 1.8.1.4), no gene assigned.
- H2O + N-Acetyl-O-acetylneuraminate → Acetate + H+ + Neu5Ac in the cytosol. N-Acyl-O-acetylneuraminate O-acetylesterase (EC 3.1.1.53), no gene assigned.
- H2O + Pyrimidine 5'-nucleotide → 3 H+ + ribose-5-phosphate + Pyrimidine in the cytosol. Pyrimidine-5'-nucleotide phosphoribo(deoxyribo)hydrolase (EC 3.2.2.10), no gene assigned.
- H2O + N-D-Ribosylpyrimidine → H+ + D-Ribose + Pyrimidine in the cytosol. N-D-Ribosylpyrimidine ribohydrolase (EC 3.2.2.8), no gene assigned.
- ATP + Streptomycin → PPi + 3''-Adenylylstreptomycin in the cytosol. ATP:streptomycin 3''-adenylyltransferase (EC 2.7.7.47), no gene assigned.
- Phosphate + H+ + Nebularine ⇌ Purine + Ribose 1-phosphate in the cytosol. Purine nucleoside:orthophosphate ribosyltransferase (EC 2.4.2.1), no gene assigned.
- NADPH + H+ + 5-Dehydroshikimate → NADP + Shikimate in the cytosol. Shikimate:NADP+ 5-oxidoreductase (EC 1.1.1.25), no gene assigned.
- H2O + L-Arabinono-1,5-lactone → H+ + L-Arabinonate in the cytosol. L-Arabinono-1,5-lactone lactonohydrolase (EC 3.1.1.17), no gene assigned.
- H2O + 3-Lysolecithin → Carboxylic acid + H+ + Glycerophosphocholine in the cytosol. 2-Acyl-sn-glycero-3-phosphocholine acylhydrolase (EC 3.1.1.5), no gene assigned.
- H2O + Oleate → (R)-10-Hydroxystearate in the cytosol. (R)-10-Hydroxystearate 10-hydro-lyase (EC 4.2.1.53), no gene assigned.
- H2O + D-O-Phosphoserine → Phosphate + H+ + D-Serine in the cytosol. D-O-Phosphoserine phosphohydrolase (EC 3.1.3.3), no gene assigned.
- dTDPglucose ⇌ dTDP-galactose in the cytosol. dTDPglucose 4-epimerase (EC 5.1.3.2), no gene assigned.
- 2-Oxo-3-hydroxyisovalerate → ALCTT in the cytosol. 2-Acetolactate methylmutase (EC 5.4.99.3, 1.1.1.86), no gene assigned.
- (2R,3S)-2,3-Dimethylmalate ⇌ H2O + Dimethylmaleic acid in the cytosol. (2R,3S)-2,3-dimethylmalate hydro-lyase (dimethylmaleate-forming) (EC 4.2.1.85), no gene assigned.
- H2O + O2 + 2,5-Dihydroxypyridine → Formate + 2 H+ + Maleamate in the cytosol. 2,5-Dihydroxypyridine:oxygen 5,6-oxidoreductase (EC 1.13.11.9), no gene assigned.
- H2O + Formyl-L-methionyl peptide ⇌ Formate + H+ + Methionyl peptide in the cytosol. Formyl-L-methionyl peptide amidohydrolase (EC 3.5.1.88), no gene assigned.
- H2O + Galactosylglycerol → Glycerol + Galactose in the cytosol. Galactosylglycerol galactohydrolase (EC 3.2.1.23), no gene assigned.
- H2O + Digalactosylceramide → Galactose + Cerebroside in the cytosol. Digalactosylceramide galactohydrolase (EC 3.2.1.22), no gene assigned.
- H2O + N-Acetylmuramoyl-Ala ⇌ L-Alanine + N-Acetyl-D-muramoate in the cytosol. N-Acetylmuramoyl-Ala amidohydrolase (EC 3.5.1.28), no gene assigned.
- H2O + N-Acetylmuramoyl-Ala ⇌ L-Alanine + N-Acetylmuramate in the cytosol. N-Acetylmuramoyl-Ala amidohydrolase (EC 3.5.1.28), no gene assigned.
- Succinylbenzoyl-CoA → CoA + 1-4-Dihydroxy-2-naphthoate in the cytosol. O-Succinylbenzoyl-CoA 1,4-dihydroxy-2-naphthoate-lyase (EC 4.1.3.36), no gene assigned.
- H2O + Globoside → N-Acetyl-D-chondrosamine + Trihexosylceramide in the cytosol. Trihexosylceramide N-acetylhexosaminohydrolase (EC 3.2.1.52), no gene assigned.
- 3-Phospho-D-erythronate ⇌ H2O + Phosphoenol-4-deoxy-3-tetrulosonate in the cytosol. 3-Phospho-D-erythronate hydro-lyase (EC 4.2.1.11), no gene assigned.
- NADP + Phosphate + L-Glutamate1-semialdehyde ⇌ NADPH + L-Glutamyl 1-phosphate in the cytosol. (S)-4-Amino-5-oxopentanoate:NADP+ 5-oxidoreductase (EC 1.2.1.41), no gene assigned.
- H2O + Glycodeoxycholate ⇌ Glycine + Deoxycholate in the cytosol. Glycodeoxycholate amidohydrolase (EC 3.5.1.24), no gene assigned.
- H2O + Taurodeoxycholate ⇌ Taurine + Deoxycholate in the cytosol. Taurodeoxycholate amidohydrolase (EC 3.5.1.24), no gene assigned.
- H2O + 1-Alkenylglycerophosphocholine → H+ + Glycerophosphocholine + Alkenate in the cytosol. 1-(1-Alkenyl)-sn-glycero-3-phosphocholine acylhydrolase (EC 3.1.1.5), no gene assigned.
- FADH2 + 3alpha,7alpha-Dihydroxy-5beta-cholest-24-enoyl-CoA → FAD + 3alpha,7alpha-Dihydroxy-5beta-cholestanoyl-CoA in the cytosol. rxn03129 (EC 1.3.99.-), no gene assigned.
- FADH2 + 3alpha,7alpha,12alpha-Trihydroxy-5beta-cholest-24-enoyl-CoA → FAD + 3alpha,7alpha,12alpha-Trihydroxy-5beta-cholestanoyl-CoA in the cytosol. rxn03148 (EC 1.3.99.-), no gene assigned.
- H2O + ATP + Selenomethionine ⇌ Phosphate + PPi + Se-Adenosylselenomethionine in the cytosol. ATP:L-methione S-adenosyltransferase (EC 2.5.1.6), no gene assigned.
- NADPH + H+ + GDP-4-oxo-L-rhamnose → NADP + GDP-L-rhamnose in the cytosol. dTDP-6-deoxy-L-mannose:NADP+ 4-oxidoreductase (EC 1.1.1.133), no gene assigned.
- NAD + 5beta-Cholestane-3alpha,7alpha,26-triol ⇌ NADH + H+ + 3alpha,7alpha-Dihydroxy-5beta-cholestan-26-al in the cytosol. rxn03282 (EC 1.1.1.1), no gene assigned.
- H2O + Se-Adenosylselenohomocysteine ⇌ Adenosine + Selenohomocysteine in the cytosol. Se-Adenosylselenohomocysteine hydrolase (EC 3.3.1.1), no gene assigned.
- ATP + NH3 + Undecaprenyl-diphospho-N-acetylmuramoyl--N-acetylglucosamine-L-ala-D-glu-meso-2-6-diaminopimeloyl-D-ala-D-ala → ADP + Phosphate + H+ + Undecaprenyl-diphospho-N-acetylmuramoyl-(N-acetylglucosamine)-L-alanyl-D-glutaminyl-meso-2,6-diaminopimeloyl-D-alanyl-D-alanine in the cytosol. Undecaprenyl-diphospho-N-acetylmuramoyl-(N-acetylglucosamine)- (EC 6.3.1.2), no gene assigned.
- H2O + GA1 → Galactose + GA2 in the cytosol. Gal-beta1->3GalNAc-beta1->4Gal-beta1->4Glc-beta1->1'Cer (EC 3.2.1.23), no gene assigned.
- H2O + GA2 → N-Acetyl-D-chondrosamine + LacCer in the cytosol. beta-D-Galactosyl-1,4-beta-D-glucosylceramide (EC 3.2.1.52), no gene assigned.
- H2O + GQ1 → Neu5Ac + GT1b in the cytosol. Acylneuraminyl hydrolase (EC 3.2.1.18), no gene assigned.
- H2O + GT1b → Neu5Ac + GD1b in the cytosol. rxn03467 (EC 3.2.1.18), no gene assigned.
- trans-3-Chloro-2-propene-1-ol → 2 H+ + 3-Chloroallyl aldehyde in the cytosol. rxn03548 (EC 1.1.1.1), no gene assigned.
- cis-3-Chloro-2-propene-1-ol → 2 H+ + 3-Chloroallyl aldehyde in the cytosol. rxn03549 (EC 1.1.1.1), no gene assigned.
- Isopentenyldiphosphate + all-trans-Hexaprenyl diphosphate → PPi + all-trans-Heptaprenyl diphosphate in the cytosol. trans-hexaprenyltranstransferase (EC 2.5.1.30), no gene assigned.
- Isopentenyldiphosphate + all-trans-Heptaprenyl diphosphate → PPi + Farnesylfarnesylgeraniol in the cytosol. rxn12008 (EC 2.5.1.-), no gene assigned.
- Isopentenyldiphosphate + Farnesylfarnesylgeraniol → PPi + Solanesyl diphosphate in the cytosol. (E)-octaprenyl-diphosphate:isopentenyl-diphosphate (EC 2.5.1.11), no gene assigned.
- Isopentenyldiphosphate + Solanesyl diphosphate → PPi + all trans Decaprenyl diphosphate in the cytosol. (E)-nonaprenyl-diphosphate:isopentenyl-diphosphatenonaprenyltranstransferase (EC 2.5.1.-), no gene assigned.
- Isopentenyldiphosphate + all trans Decaprenyl diphosphate → PPi + Bactoprenyl diphosphate in the cytosol. di-trans,poly-cis-decaprenyl-diphosphate:isopentenyl-diphosphate (EC 2.5.1.31), no gene assigned.
- Undecaprenyl-diphospho-N-acetylmuramoyl--N-acetylglucosamine-L-ala-D-glu-meso-2-6-diaminopimeloyl-D-ala-D-ala + two linked disacharide pentapeptide murein units (uncrosslinked, middle of chain) ⇌ Bactoprenyl diphosphate + three linked disacharide pentapeptide murein units (uncrosslinked, middle of chain) in the cytosol. murein polymerizing transglycosylase 2 (three linked units), no gene assigned.
- three linked disacharide pentapeptide murein units (uncrosslinked, middle of chain) ⇌ 2 D-Alanine + three disacharide linked murein units (pentapeptide crosslinked tetrapeptide (A2pm->D-ala) tetrapeptide corsslinked tetrapeptide (A2pm->D-ala)) (middle of chain) in the cytosol. murein crosslinking transpeptidase 1A:(A2pm->D-ala) (periplasm), no gene assigned.
- H2O + two disacharide linked murein units, pentapeptide crosslinked tetrapeptide (A2pm->D-ala) (middle of chain) ⇌ D-Alanine + two disacharide linked murein units, tetrapeptide corsslinked tetrapeptide (A2pm->D-ala) (middle of chain) in the cytosol. murein D,D-carboxypeptidase (murein5px4p) (periplasm) (EC 3.4.16.4), no gene assigned.
- H2O + three disacharide linked murein units (pentapeptide crosslinked tetrapeptide (A2pm->D-ala) tetrapeptide corsslinked tetrapeptide (A2pm->D-ala)) (middle of chain) ⇌ D-Alanine + three disacharide linked murein units (tetrapeptide crosslinked tetrapeptide (A2pm->D-ala) & tetrapeptide corsslinked tetrapeptide (A2pm->D-ala)) (middle of chain) in the cytosol. murein D,D-carboxypeptidase (murein5px4px4p) (periplasm) (EC 3.4.16.4), no gene assigned.
- H2O + two linked disacharide pentapeptide murein units (uncrosslinked, middle of chain) ⇌ D-Alanine + two linked disacharide pentapeptide and tetrapeptide murein units (uncrosslinked, middle of chain) in the cytosol. murein D,D-carboxypeptidase (murein5p5p) (periplasm) (EC 3.4.16.4), no gene assigned.
- H2O + two linked disacharide pentapeptide and tetrapeptide murein units (uncrosslinked, middle of chain) ⇌ D-Alanine + two linked disacharide tetrapeptide murein units (uncrosslinked, middle of chain) in the cytosol. murein D,D-carboxypeptidase (murein5p4p) (periplasm) (EC 3.4.16.4), no gene assigned.
- H2O + two linked disacharide pentapeptide and tripeptide murein units (uncrosslinked, middle of chain) ⇌ D-Alanine + two linked disacharide tetrapeptide and tripeptide murein units (uncrosslinked, middle of chain) in the cytosol. murein D,D-carboxypeptidase (murein5p3p) (periplasm) (EC 3.4.16.4), no gene assigned.
- H2O + two linked disacharide tetrapeptide and tripeptide murein units (uncrosslinked, middle of chain) ⇌ D-Alanine + two linked disacharide tripeptide murein units (uncrosslinked, middle of chain) in the cytosol. murein L,D-carboxypeptidase (murein4p3p) (periplasm) (EC 3.4.17.13), no gene assigned.
- H2O + two disacharide linked murein units, pentapeptide crosslinked tetrapeptide (A2pm->D-ala) (middle of chain) ⇌ two linked disacharide pentapeptide and tetrapeptide murein units (uncrosslinked, middle of chain) in the cytosol. murein D,D-endopeptidase (murein5px4p) (periplasm), no gene assigned.
- NADH + 2 O2 + 2 NO → NAD + H+ + 2 Nitrate in the cytosol. nitric oxide, NAD(P)H2:oxygen oxidoreductase (EC 1.14.12.17), no gene assigned.
- NADPH + 2 O2 + 2 NO → NADP + H+ + 2 Nitrate in the cytosol. nitric oxide, NADPH2:oxygen oxidoreductase (EC 1.14.12.17), no gene assigned.
- NADPH + H+ + 2-Aminomalonate semialdehyde → NADP + L-Serine in the cytosol. L-serine:NADP+ 3-oxidoreductase (EC 1.1.1.276), no gene assigned.
- NADH + H+ + L-Sorbose → NAD + L-Iditol in the cytosol. L-iditol:NAD+ 2-oxidoreductase (EC 1.1.1.14), no gene assigned.
- H2O + 5'-Ribonucleotide → Phosphate + H+ + Ribonucleoside in the cytosol. 5'-ribonucleotide phosphohydrolase (EC 3.1.3.5), no gene assigned.
- ATP + CoA + H+ + fa1 → PPi + AMP + fa1coa in the cytosol. FACOAL140(ISO) (EC 6.2.1.3), no gene assigned.
- ATP + CoA + H+ + fa4 → PPi + AMP + fa4coa in the cytosol. FACOAL150(anteiso) (EC 6.2.1.3), no gene assigned.
- ATP + CoA + H+ + fa3 → PPi + AMP + fa3coa in the cytosol. FACOAL150(ISO) (EC 6.2.1.3), no gene assigned.
- ATP + CoA + H+ + fa6 → PPi + AMP + fa6coa in the cytosol. FACOAL160(ISO) (EC 6.2.1.3), no gene assigned.
- ATP + CoA + H+ + fa12 → PPi + AMP + fa12coa in the cytosol. FACOAL170(anteiso) (EC 6.2.1.3), no gene assigned.
- ATP + CoA + H+ + fa11 → PPi + AMP + fa11coa in the cytosol. FACOAL170(ISO) (EC 6.2.1.3), no gene assigned.
- H2O2 + 2 Cl- + 2 RH ⇌ 2 H2O + 2 RCl in the cytosol. Chloride:hydrogen-peroxide oxidoreductase (EC 1.11.1.10), no gene assigned.
- H2O2 + Cl- + RH ⇌ 2 H2O + RCl in the cytosol. chloride:hydrogen-peroxide oxidoreductase (EC 1.11.1.10), no gene assigned.
- H2O + Acyl-CoA → CoA + Carboxylic acid + H+ in the cytosol. Acyl-CoA hydrolase (EC 3.1.2.18, 3.1.2.19, 3.1.2.20), no gene assigned.
- H2O + Acyl phosphate → Phosphate + Carboxylic acid + 2 H+ in the cytosol. Acyl phosphate phosphohydrolase (EC 3.6.1.7), no gene assigned.
- NADH + H+ + Ketone → NAD + Secondary alcohol in the cytosol. Secondary_alcohol:NAD+ oxidoreductase (EC 1.1.1.1), no gene assigned.
- H2O + Phosphate monoester → Phosphate + Alcohol + H+ in the cytosol. Orthophosphoric-monoester phosphohydrolase (alkaline optimum) (EC 3.1.3.1, 3.1.3.2), no gene assigned.
- 2 S-Adenosyl-L-methionine + S + Dethiobiotin → 2 L-Methionine + BIOT + 2 5'-Deoxyadenosine in the cytosol. Dethiobiotin:sulfur sulfurtransferase (EC 2.8.1.6), no gene assigned.
- 2 NADH + H+ + L-Histidine → H2O + 2 NAD + L-Histidinal in the cytosol. L-Histidinal:NAD+ oxidoreductase (EC 1.1.1.23), no gene assigned.
- 2 H2O + Lecithin → 2 Carboxylic acid + 2 H+ + Glycerophosphocholine in the cytosol. 2-Lysophosphatidylcholine acylhydrolase (EC 3.1.1.5), no gene assigned.
- O2 + (S)-2-Hydroxyacid → H2O2 + 2-Oxo acid in the cytosol. (S)-2-Hydroxy-acid:oxygen 2-oxidoreductase (EC 1.1.3.15), no gene assigned.
- NADH + NH3 + 2-Oxo acid → H2O + NAD + alpha-Amino acid in the cytosol. rxn05778 (EC 1.4.1.1, 1.4.1.2, 1.4.1.3, 1.4.1.4, 1.4.1.5, 1.4.1.7, 1.4.1.8, 1.4.1.9, 1.4.1.10, 1.4.1.12, 1.4.1.15, 1.4.1.19, 1.4.1.20), no gene assigned.
- NADPH + NH3 + 2-Oxo acid → H2O + NADP + alpha-Amino acid in the cytosol. rxn05779 (EC 1.4.1.1, 1.4.1.2, 1.4.1.3, 1.4.1.4, 1.4.1.5, 1.4.1.7, 1.4.1.8, 1.4.1.9, 1.4.1.10, 1.4.1.12, 1.4.1.15, 1.4.1.19, 1.4.1.20), no gene assigned.
- NADH + H+ + trans-2,3-Dehydroacyl-[acyl-carrier protein] → NAD + Acyl-[acyl-carrier protein] in the cytosol. acyl-[acyl-carrier-protein]:NAD+ oxidoreductase (EC 1.3.1.9), no gene assigned.
- NADH + H+ + Q → NAD + QH2 in the cytosol. NADH:ubiquinone oxidoreductase (EC 1.6.5.3), no gene assigned.
- H2O + H+ + N-Carbamoyl-D-amino acid ⇌ CO2 + NH3 + D-Amino acid in the cytosol. N -Carbamoyl-D-amino acid amidohydrolase (EC 3.5.1.77), no gene assigned.
- H2O + 1-Haloalkane ⇌ H+ + 1-Alcohol + Halide in the cytosol. 1-Haloalkane halidohydrolase (EC 3.8.1.5), no gene assigned.
- S-Adenosyl-L-methionine + DNA adenine → S-Adenosyl-homocysteine + H+ + DNA 6-methylaminopurine in the cytosol. rxn06285 (EC 2.1.1.72), no gene assigned.